Protoporphyrin-IX biosynthesis in Mycobacterium lehmannii

Class: Porphyrin-containing compound metabolism. Proteins placed by automatic annotation (unreviewed entries).

Sub-pathway: 5-aminolevulinate from L-glutamyl-tRNA(Glu)
Step 1 of 2: glutamyl-tRNA reductase (EC 1.2.1.70). Genes: hemA (AU192_09345, A0A117JHM9)
  (S)-4-amino-5-oxopentanoate + tRNA(Glu) + NADP(+) = L-glutamyl-tRNA(Glu) + NADPH + H(+) [RHEA:12344]
Step 2 of 2: glutamate-1-semialdehyde 2,1-aminomutase (EC 5.4.3.8). Genes: hemL (AU192_09275, A0A101A098)
  (S)-4-amino-5-oxopentanoate = 5-aminolevulinate [RHEA:14265]

Sub-pathway: coproporphyrinogen-III from 5-aminolevulinate
Step 1 of 4: porphobilinogen synthase (EC 4.2.1.24). Genes: AU192_09330 (A0A101A061)
  2 5-aminolevulinate = porphobilinogen + 2 H2O + H(+) [RHEA:24064]
Step 4 of 4: uroporphyrinogen decarboxylase (EC 4.1.1.37). Genes: hemE (AU192_02385, A0A124EPT9)
  uroporphyrinogen III + 4 H(+) = coproporphyrinogen III + 4 CO2 [RHEA:19865]
